Polypeptide chain elongation in Haloechinothrix aidingensis

Class: Protein biosynthesis. Proteins placed by automatic annotation (unreviewed entries).

Other members. Genes: efp (H0B56_10575, A0A837ZZE8)
